Organism: Equus caballus

Ligands in cell-cell communication lists:
FN1 (Fibronectin): listed by ConnectomeDB2025; inferred from the human pair; PMID 11423128

Receptor: MAG